# Protein homeostasis > ubiquitin-proteasome system > ubiquitin-fold protein deconjugation > ubiquitin deconjugation > OTU deubiquitinase activities > deubiquitinase (OTU2)

Organism: Quercus lobata
Source: MapMan bin assignment (PLAZA 5.0)

Genes assigned to this bin (1):
- QL08p010320

Identifier: 19.2.3.1.2.2
Parent bin: Protein homeostasis > ubiquitin-proteasome system > ubiquitin-fold protein deconjugation > ubiquitin deconjugation > OTU deubiquitinase activities
